AMP biosynthesis via de novo pathway in Acetanaerobacterium elongatum

Class: Purine metabolism. Proteins placed by automatic annotation (unreviewed entries).

Sub-pathway: AMP from IMP
Step 1 of 2: adenylosuccinate synthase (EC 6.3.4.4). Genes: purA (SAMN05192585_12320, A0A1H0CG70)
  IMP + L-aspartate + GTP = N(6)-(1,2-dicarboxyethyl)-AMP + GDP + phosphate + 2 H(+) [RHEA:15753]
Step 2 of 2: adenylosuccinate lyase (EC 4.3.2.2). Genes: SAMN05192585_11723 (A0A1H0ARU3)
  (2S)-2-[5-amino-1-(5-phospho-beta-D-ribosyl)imidazole-4-carboxamido]succinate = 5-amino-1-(5-phospho-beta-D-ribosyl)imidazole-4-carboxamide + fumarate [RHEA:23920]
  N(6)-(1,2-dicarboxyethyl)-AMP = fumarate + AMP [RHEA:16853]
